One subsystem of Gut microbiome atlas model msp_0472, a genome-scale metabolic model of unclassified Clostridiales Family XIII. Incertae Sedis (metagenomic species pangenome msp_0472): 7 reactions.
The model file names no subsystems; reactions are grouped by the subsystem or pathway that their identifiers have in BiGG, VMH, KEGG or MetaCyc, so a group may be only a fragment of its pathway.

1. Butanoyl-CoA:orthophosphate butanoyltransferase, EC 2.3.1.19
   Phosphate + H+ + Butyryl-CoA <-> CoA + Butanoylphosphate  (cytosol)

2. ATP:butyrate 1-phosphotransferase, EC 2.7.2.7
   ADP + Butanoylphosphate -> ATP + H+ + Butyrate  (cytosol)

3. 4-Hydroxybutanoate:NAD+ oxidoreductase, EC 1.1.1.61
   NADH + H+ + 4-Oxobutanoate -> NAD + 4-Hydroxybutanoate  (cytosol)

4. acetyl-CoA: 4-hydroxybutanoate CoA transferase, EC 2.8.3.-
   Acetyl-CoA + 4-Hydroxybutanoate <-> Acetate + 4-Hydroxybutyryl-CoA  (cytosol)

5. Butanoyl-CoA:acetate CoA-transferase, EC 2.8.3.8
   Acetate + Butyryl-CoA -> Acetyl-CoA + Butyrate  (cytosol)

6. 4-hydroxybutyryl-CoA dehydratase, EC 4.2.1.120
   4-Hydroxybutyryl-CoA <-> H2O + 3-Butenoyl-CoA  (cytosol)

7. Vinylacetyl-CoA delta3-delta2-isomerase, EC 5.3.3.3
   3-Butenoyl-CoA <-> Crotonyl-CoA  (cytosol)

Subsystem: Butanoate metabolism